Organism: Homo sapiens
Evidence: text mining, prediction, high-throughput screens or automatic expansion of pathway diagrams; not curated as such by hand

Text-mined or predicted regulation:
Transcription factors without a cited paper, each regulates transcription of [this gene product]: CTCF, EGR1, FOXA1, HNF4A [PAZAR, DoRothEA confidence D]

Intercellular roles and location: intracellular

Target: FAM186B
Identifier: Q8IYM0
Protein name: Protein FAM186B